Pathway: Protein digestion and absorption - Propithecus coquereli (Coquerel's sifaka)
KEGG pathway pcoq04974
Organism: Propithecus coquereli (Coquerel's sifaka) (Eukaryotes > Animals > Mammals > Primates)
Genes are placed on KEGG's reference pathway by orthology. The organism may not use every step.
Class: Organismal Systems > Digestive system

[Interactions and regulation (reference wiring, genes placed by orthology)]
  Hydrochloric acid activates 105825032 [PGA]/105825060 [PGA].

[Genes]
  DPP4 (105819571): dipeptidyl peptidase 4 [K01278; EC 3.4.14.5]
  PRCP (105808233): lysosomal Pro-X carboxypeptidase [K01285; EC 3.4.16.2]
  CPB1 (105809142): carboxypeptidase B [K01291; EC 3.4.17.2]
  CPA2 (105826729): carboxypeptidase A2 [K01298; EC 3.4.17.15]
  CPB2 (105813572): carboxypeptidase B2 [K01300; EC 3.4.17.20]
  105808007: chymotrypsinogen B [K01310; EC 3.4.21.1]
  105827054: cationic trypsin-like [K01312; EC 3.4.21.4]
  PRSS2 (105827085): trypsin-2 [K01312; EC 3.4.21.4]
  105827086: trypsin-like [K01312; EC 3.4.21.4]
  CELA3B (105815660): chymotrypsin-like elastase family member 3B [K01345; EC 3.4.21.70]
  105824902: chymotrypsin-like elastase family member 2A [K01346; EC 3.4.21.71]
  MME (105809118): neprilysin [K01389; EC 3.4.24.11]
  MEP1A (105826656): meprin A subunit alpha [K01395; EC 3.4.24.18]
  FXYD2 (105819248): sodium/potassium-transporting ATPase subunit gamma isoform X1 [K01538]
  ATP1A3 (105817611): sodium/potassium-transporting ATPase subunit alpha-3 isoform X1 [K01539; EC 7.2.2.13]
  ATP1A1 (105821702): sodium/potassium-transporting ATPase subunit alpha-1 [K01539; EC 7.2.2.13]
  ATP1A4 (105824454): sodium/potassium-transporting ATPase subunit alpha-4 [K01539; EC 7.2.2.13]
  ATP1A2 (105824455): sodium/potassium-transporting ATPase subunit alpha-2 isoform X1 [K01539; EC 7.2.2.13]
  ATP1B3 (105812878): sodium/potassium-transporting ATPase subunit beta-3 [K01540]
  ATP1B2 (105819396): sodium/potassium-transporting ATPase subunit beta-2 [K01540]
  ATP1B1 (105821129): sodium/potassium-transporting ATPase subunit beta-1 [K01540]
  ATP1B4 (105825168): protein ATP1B4 isoform X1 [K01540]
  KCNE3 (105811416): potassium voltage-gated channel Isk-related subfamily E member 3 [K04897]
  KCNK5 (105821435): potassium channel subfamily K member 5 [K04916]
  KCNQ1 (105826934): potassium voltage-gated channel KQT-like subfamily member 1 [K04926]
  KCNN4 (105817572): potassium intermediate/small conductance calcium-activated channel subfamily N member 4 [K04945]
  KCNJ13 (105822360): potassium inwardly-rectifying channel subfamily J member 13 [K05006]
  SLC6A19 (105825820): sodium-dependent neutral amino acid transporter B(0)AT1 [K05334]
  SLC1A1 (105817258): solute carrier family 1 (neuronal/epithelial high affinity glutamate transporter), member 1 [K05612]
  SLC1A5 (105817644): solute carrier family 1 (neutral amino acid transporter), member 5 [K05616]
  SLC8A2 (105817638): sodium/calcium exchanger 2 [K05849]
  SLC8A1 (105817964): sodium/calcium exchanger 1 [K05849]
  SLC8A3 (105819777): sodium/calcium exchanger 3 isoform X1 [K05849]
  105825032: pepsin F-like [K06002; EC 3.4.23.1]
  105825060: pepsin A [K06002; EC 3.4.23.1]
  COL1A2 (105813090): collagen alpha-2(I) chain [K06236]
  COL1A1 (105824021): collagen alpha-1(I) chain [K06236]
  COL4A1 (105805127): collagen alpha-1(IV) chain [K06237]
  COL4A2 (105805131): collagen alpha-2(IV) chain [K06237]
  COL4A3 (105808741): collagen alpha-3(IV) chain [K06237]
  COL4A4 (105808765): collagen alpha-4(IV) chain [K06237]
  COL4A5 (105810615): collagen alpha-5(IV) chain [K06237]
  COL4A6 (105810725): collagen alpha-6(IV) chain [K06237]
  COL6A3 (105813968): collagen alpha-3(VI) chain [K06238]
  COL6A2 (105817079): collagen alpha-2(VI) chain isoform X1 [K06238]
  COL6A1 (105817084): collagen alpha-1(VI) chain [K06238]
  105825462: collagen alpha-4(VI) chain-like [K06238]
  COL6A5 (105825470): collagen alpha-5(VI) chain [K06238]
  COL6A6 (105825476): collagen alpha-6(VI) chain [K06238]
  SLC3A2 (105826694): 4F2 cell-surface antigen heavy chain [K06519]
  COL18A1 (105817080): collagen alpha-1(XVIII) chain [K06823]
  COL17A1 (105824349): collagen type XVII alpha [K07603]
  COL9A1 (105812126): collagen alpha-1(IX) chain [K08131]
  COL9A2 (105812281): collagen alpha-2(IX) chain [K08131]
  COL9A3 (105818530): collagen alpha-3(IX) chain [K08131]
  COL12A1 (105811760): collagen type XII alpha [K08132]
  COL14A1 (105812161): collagen type XIV alpha [K08133]
  COL15A1 (105805409): collagen type XV alpha [K08135]
  SLC16A10 (105809076): MFS transporter, MCT family, solute carrier family 16 (monocarboxylic acid transporters), member 10 [K08187]
  MEP1B (105820145): meprin A subunit beta [K08606; EC 3.4.24.63]
  CPA1 (105826753): carboxypeptidase A1 [K08779; EC 3.4.17.1]
  CPA3 (105809141): LOW QUALITY PROTEIN: mast cell carboxypeptidase A [K08780; EC 3.4.17.1]
  CTRL (105823333): chymotrypsin-like protease [K09632; EC 3.4.21.-]
  ACE2 (105805773): angiotensin-converting enzyme 2 [K09708; EC 3.4.17.23]
  SLC9A3 (105823060): solute carrier family 9 (sodium/hydrogen exchanger), member 3 [K12040]
  SLC7A8 (105814522): solute carrier family 7 (L-type amino acid transporter), member 8 [K13781]
  SLC7A7 (105814403): solute carrier family 7 (L-type amino acid transporter), member 7 [K13867]
  SLC7A9 (105812551): solute carrier family 7 (L-type amino acid transporter), member 9/15 [K13868]
  SLC15A1 (105810432): solute carrier family 15 (oligopeptide transporter), member 1 [K14206]
  SLC38A2 (105805549): sodium-coupled neutral amino acid transporter 2 [K14207]
  XPNPEP2 (105817603): xaa-Pro aminopeptidase 2 [K14208; EC 3.4.11.9]
  SLC36A4 (105820695): solute carrier family 36 (proton-coupled amino acid transporter) [K14209]
  SLC36A1 (105821514): solute carrier family 36 (proton-coupled amino acid transporter) [K14209]
  105821515: solute carrier family 36 (proton-coupled amino acid transporter) [K14209]
  105821516: solute carrier family 36 (proton-coupled amino acid transporter) [K14209]
  SLC36A3 (105821561): solute carrier family 36 (proton-coupled amino acid transporter) [K14209]
  SLC3A1 (105817945): neutral and basic amino acid transport protein rBAT [K14210]
  ELN (105806989): elastin [K14211]
  COL13A1 (105821860): collagen type XIII alpha [K16617]
  COL7A1 (105805822): collagen type VII alpha [K16628]
  COL21A1 (105813892): collagen type XXI alpha [K16629]
  COL22A1 (105813358): collagen type XXII alpha [K16630]
  COL10A1 (105815025): collagen type X alpha [K19479]
  COL2A1 (105805556): collagen alpha-1(II) chain isoform X1 [K19719]
  COL3A1 (105825755): collagen type III alpha [K19720]
  COL5A1 (105806638): collagen type V/XI/XXIV/XXVII, alpha [K19721]
  COL27A1 (105807713): collagen type V/XI/XXIV/XXVII, alpha [K19721]
  COL5A3 (105807777): collagen type V/XI/XXIV/XXVII, alpha [K19721]
  COL11A1 (105818738): collagen type V/XI/XXIV/XXVII, alpha [K19721]
  COL11A2 (105821662): collagen type V/XI/XXIV/XXVII, alpha [K19721]
  COL24A1 (105823777): collagen type V/XI/XXIV/XXVII, alpha [K19721]
  COL5A2 (105825756): collagen type V/XI/XXIV/XXVII, alpha [K19721]
  COL8A2 (105808639): collagen type VIII alpha [K23455]
  COL8A1 (105817188): collagen type VIII alpha [K23455]
  COL28A1 (105812912): collagen type XXVIII alpha [K23619]
  COL16A1 (105808621): collagen type XVI alpha [K24339]
  COL19A1 (105812127): collagen type XIX alpha [K24340]
  COL23A1 (105818606): collagen type XXIII alpha [K24355]
  COL25A1 (105818957): collagen type XXV alpha [K24356]
  COL26A1 (105826026): collagen type XXVI alpha (EMI domain-containing protein 2) [K24358]
